# Lipid metabolism > lipid degradation > glycerol metabolism

Organism: Coffea canephora
Source: MapMan bin assignment (PLAZA 5.0)

Lipid metabolism > lipid degradation > glycerol metabolism > glycerol-3-phosphatase (1):
Cc06_g13240

Lipid metabolism > lipid degradation > glycerol metabolism > glycerol kinase (1):
- Cc04_g04590

Lipid metabolism > lipid degradation > glycerol metabolism > NAD-dependent glycerol-3-phosphate dehydrogenase (2):
Cc02_g30060, Cc06_g18090

Lipid metabolism > lipid degradation > glycerol metabolism > FAD-dependent glycerol-3-phosphate dehydrogenase (1):
Cc02_g10950

Identifier: 5.7.4
Parent bin: Lipid metabolism > lipid degradation
Child terms with annotated genes: Lipid metabolism > lipid degradation > glycerol metabolism > glycerol-3-phosphatase (1); Lipid metabolism > lipid degradation > glycerol metabolism > glycerol kinase (1); Lipid metabolism > lipid degradation > glycerol metabolism > NAD-dependent glycerol-3-phosphate dehydrogenase (2); Lipid metabolism > lipid degradation > glycerol metabolism > FAD-dependent glycerol-3-phosphate dehydrogenase (1)
